A KEGG organism pathway
Organism: Xanthomonas sontii (Prokaryotes > Bacteria > other Gammaproteobacteria > Xanthomonas)
The steps and any description are KEGG's general ones. This genome's genes are matched to them by orthology.
Only part of this genome's gene assignments is listed here.

## Reaction sequence 1 (genes listed for only part of it)
Step 1: alpha-D-Glucose => alpha-D-Glucose 6-phosphate. Reaction R01786 or R02189 or R09085.
Step 2: alpha-D-Glucose 6-phosphate <=> D-Fructose 6-phosphate (R13199, EC 5.3.1.9). Catalysed by glucose-6-phosphate isomerase: pgi (RAB70_14820).
Step 3: D-Fructose 6-phosphate => D-Fructose 1,6-bisphosphate. ATP + D-Fructose 6-phosphate <=> ADP + D-Fructose 1,6-bisphosphate (R00756, EC 2.7.1.11). Catalysed by ATP-dependent phosphofructokinase / diphosphate-dependent phosphofructokinase: RAB70_08205.
Step 4: D-Fructose 1,6-bisphosphate <=> Glycerone phosphate + D-Glyceraldehyde 3-phosphate. Reaction R01068.
Step 5: Glycerone phosphate <=> D-Glyceraldehyde 3-phosphate. D-Glyceraldehyde 3-phosphate <=> Glycerone phosphate (R01015, EC 5.3.1.1). Catalysed by triosephosphate isomerase (TIM): tpiA (RAB70_17075).
Step 6: D-Glyceraldehyde 3-phosphate <=> 3-Phospho-D-glyceroyl phosphate. D-Glyceraldehyde 3-phosphate + Orthophosphate + NAD+ <=> 3-Phospho-D-glyceroyl phosphate + NADH + H+ (R01061, EC 1.2.1.12). Catalysed by glyceraldehyde 3-phosphate dehydrogenase (phosphorylating): gap (RAB70_08690).
Step 7: 3-Phospho-D-glyceroyl phosphate <=> 3-Phospho-D-glycerate. Reaction R01512.
Step 8: 3-Phospho-D-glycerate <=> 2-Phospho-D-glycerate. 2-Phospho-D-glycerate <=> 3-Phospho-D-glycerate (R01518, EC 5.4.2.11). Catalysed by 2,3-bisphosphoglycerate-dependent phosphoglycerate mutase: gpmA (RAB70_16415).
Step 9: 2-Phospho-D-glycerate <=> Phosphoenolpyruvate. 2-Phospho-D-glycerate <=> Phosphoenolpyruvate + H2O (R00658, EC 4.2.1.11). Catalysed by enolase 1/2/3: eno (RAB70_15175).
Step 10: Phosphoenolpyruvate => Pyruvate. ATP + Pyruvate <=> ADP + Phosphoenolpyruvate (R00200, EC 2.7.1.40). Catalysed by pyruvate kinase: pyk (RAB70_08730).

## Reaction sequence 2
Step 1: Pyruvate + Thiamin diphosphate => 2-(alpha-Hydroxyethyl)thiamine diphosphate. Pyruvate + Thiamin diphosphate <=> 2-(alpha-Hydroxyethyl)thiamine diphosphate + CO2 (R00014, EC 1.2.4.1). Catalysed by pyruvate dehydrogenase E1 component: aceE (RAB70_01260).
Step 2: 2-(alpha-Hydroxyethyl)thiamine diphosphate + Enzyme N6-(lipoyl)lysine <=> [Dihydrolipoyllysine-residue acetyltransferase] S-acetyldihydrolipoyllysine + Thiamin diphosphate (R03270, EC 1.2.4.1). Catalysed by pyruvate dehydrogenase E1 component: aceE.
Step 3: [Dihydrolipoyllysine-residue acetyltransferase] S-acetyldihydrolipoyllysine <=> Acetyl-CoA + Enzyme N6-(dihydrolipoyl)lysine. Acetyl-CoA + Enzyme N6-(dihydrolipoyl)lysine <=> CoA + [Dihydrolipoyllysine-residue acetyltransferase] S-acetyldihydrolipoyllysine (R02569, EC 2.3.1.12). Catalysed by pyruvate dehydrogenase E2 component (dihydrolipoyllysine-residue acetyltransferase): aceF (RAB70_00575).
- Alternative to steps 1-3: Pyruvate => Acetyl-CoA. Pyruvate + CoA + NAD+ <=> Acetyl-CoA + CO2 + NADH + H+ (R00209, EC 1.2.1.104). Catalysed by pyruvate dehydrogenase E1 component: aceE; dihydrolipoyl dehydrogenase: lpdA (RAB70_00570), lpdA (RAB70_12330); pyruvate dehydrogenase E2 component (dihydrolipoyllysine-residue acetyltransferase): aceF.
Step 4: Enzyme N6-(dihydrolipoyl)lysine <=> Enzyme N6-(lipoyl)lysine. Enzyme N6-(dihydrolipoyl)lysine + NAD+ <=> Enzyme N6-(lipoyl)lysine + NADH + H+ (R07618, EC 1.8.1.4). Catalysed by dihydrolipoyl dehydrogenase: lpdA.

## Further reactions
- alpha-D-Glucose <=> beta-D-Glucose (R01602, EC 5.1.3.3). Catalysed by aldose 1-epimerase: RAB70_18575.
- alpha-D-Glucose 6-phosphate <=> beta-D-Glucose 6-phosphate (R02739, EC 5.3.1.9). Catalysed by glucose-6-phosphate isomerase: pgi.
- alpha-D-Glucose 6-phosphate <=> beta-D-Fructose 6-phosphate (R02740, EC 5.3.1.9). Catalysed by glucose-6-phosphate isomerase: pgi.
- D-Fructose 6-phosphate <=> D-Fructose 1,6-bisphosphate. Diphosphate + D-Fructose 6-phosphate <=> Orthophosphate + D-Fructose 1,6-bisphosphate (R00764, EC 2.7.1.90). Catalysed by ATP-dependent phosphofructokinase / diphosphate-dependent phosphofructokinase: RAB70_08205.
- Acetate => Acetyl-CoA. ATP + Acetate + CoA <=> AMP + Diphosphate + Acetyl-CoA (R00235, EC 6.2.1.1). Catalysed by acetyl-CoA synthetase: acs (RAB70_02705).
- Ethanol <=> Acetaldehyde. Ethanol + NAD+ <=> Acetaldehyde + NADH + H+ (R00754, EC 1.1.1.1). Catalysed by S-(hydroxymethyl)glutathione dehydrogenase / alcohol dehydrogenase: RAB70_07365; alcohol dehydrogenase, propanol-preferring: adhP (RAB70_03355).

Name of this pathway: Glycolysis / Gluconeogenesis - Xanthomonas sontii
KEGG pathway xso00010
Class: Metabolism > Carbohydrate metabolism

Glycolysis is the process of converting glucose into pyruvate and generating small amounts of ATP (energy) and NADH (reducing power). It is a central pathway that produces important precursor metabolites: six-carbon compounds of glucose-6P and fructose-6P and three-carbon compounds of glycerone-P, glyceraldehyde-3P, glycerate-3P, phosphoenolpyruvate, and pyruvate. Acetyl-CoA, another important precursor metabolite, is produced by oxidative decarboxylation of pyruvate. When the enzyme genes of this pathway are examined in completely sequenced genomes, the reaction steps of three-carbon compounds from glycerone-P to pyruvate form a conserved core module, which is found in almost all organisms and which sometimes contains operon structures in bacterial genomes. Gluconeogenesis is a synthesis pathway of glucose from noncarbohydrate precursors. It is essentially a reversal of glycolysis with minor variations of alternative paths.

## Modules complete in this genome
- Glycolysis, core module involving three-carbon compounds (M00002)
- Glycolysis (Embden-Meyerhof pathway), glucose => pyruvate (M00001)
- Pyruvate oxidation, pyruvate => acetyl-CoA (M00307)
